glycine biosynthesis III

Organism: Zea mays Ky21
Source: MaizeGDB_E2P2_Ky21 E2P2 pathway table (computationally predicted pathway/genome database)

Identifier: GLYSYN-ALA-PWY
Pathway class: Glycine Biosynthesis
Evidence in the reference record: computational

Summary (from the reference record of this pathway):
General Background

Saccharomyces cerevisiae can biosynthesize glycine via three different pathways.

When the cells are grown with glucose as the carbon source, two alternative pathways operate. In one pathway L-threonine aldolase, encoded by GLY1, produces glycine from L-threonine (which is produced from the glycolytic intermediate oxaloacetate) (see glycine biosynthesis IV). In the other pathway glycine is formed from L-serine (a product of 3-phospho-D-glycerate, another glycolytic intermediate) via two serine hydroxymethyltransferases - a cytosolic enzyme (SHMT2) and a mitochondrial enzyme (SHMT1) (see glycine biosynthesis I). The two isoforms are reported to work in opposite directions, depending on the culture conditions [PMID 9398220].

When the cells are grown with a non-fermentable carbon source, such as ethanol and acetate, glycine is produced from glyoxylate, a product of the glyoxylate cycle, by the enzyme alanine--glyoxylate aminotransferase 1 (see glycine biosynthesis III).

About This Pathway

alanine--glyoxylate aminotransferase 1 is one of three different enzymes used for glycine synthesis in Saccharomyces cerevisiae. This enzyme is active only during growth on non-fermentable carbon sources, and enables Saccharomyces cerevisiae to grow on ethanol as sole carbon source, by alleviating the need for glycolytic intermediates as the precursors for glycine [PMID 14745783].

Alanine--glyoxylate transaminase is widely distributed, and has been documented in archaea, bacteria and eukaryota.

Reactions in order:
1. glyoxylate + L-alanine <=> glycine + pyruvate (EC 2.6.1.44; ALANINE--GLYOXYLATE-AMINOTRANSFERASE-RXN)
   enzyme: alanine--glyoxylate transaminase, encoded by Zm00031ab006010, Zm00031ab016790, Zm00031ab035780, Zm00031ab122220, Zm00031ab195150, Zm00031ab301630, Zm00031ab301690, Zm00031ab301770, Zm00031ab415130

Genes (9): Zm00031ab006010, Zm00031ab016790, Zm00031ab035780, Zm00031ab122220, Zm00031ab195150, Zm00031ab301630, Zm00031ab301690, Zm00031ab301770, Zm00031ab415130
